Organism: Moraxella catarrhalis BBH18, genome GCF_000092265.1 (Gammaproteobacteria); 5 of 9 orthologous groups of one pathway present.

- UbiC, Chorismate lyase (COG3161; EC 4.1.3.40): MCR_RS07320 (WP_003657036.1, 160 aa)
  chorismate = 4-hydroxybenzoate + pyruvate
- UbiA, 4-hydroxybenzoate polyprenyltransferase (COG0382; EC 2.5.1.39): MCR_RS06050 (WP_013108090.1, 304 aa)
  an all-trans-polyprenyl diphosphate + 4-hydroxybenzoate = a 4-hydroxy-3-(all-trans-polyprenyl)benzoate + diphosphate
- UbiH, 2-polyprenyl-6-methoxyphenol hydroxylase (COG0654; EC 1.14.13.240): MCR_RS04925 (WP_013107992.1, 433 aa), MCR_RS05685 (WP_003665423.1, 418 aa), MCR_RS06730 (WP_003657736.1, 398 aa)
  a 2-(all-trans-polyprenyl)phenol + NADPH + O2 + H(+) = a 3-(all-trans-polyprenyl)benzene-1,2-diol + NADP(+) + H2O
- AarF, Probable protein kinase of UbiI (COG0661): MCR_RS02880 (WP_003672999.1, 546 aa), MCR_RS04035 (WP_003669717.1, 455 aa), MCR_RS05180 (WP_003662577.1, 441 aa)
- UbiG, 2-polyprenyl-6-hydroxyphenol methylase (COG2227; EC 2.1.1.222): MCR_RS06190 (WP_003660328.1, 314 aa), MCR_RS08245 (WP_003657235.1, 270 aa)
  a 3-(all-trans-polyprenyl)benzene-1,2-diol + S-adenosyl-L-methionine = a 2-methoxy-6-(all-trans-polyprenyl)phenol + S-adenosyl-L-homocysteine + H(+)
Not found in this genome: UbiD (COG0043), UbiX (COG0163), COQ7 (COG2941), COQ4 (COG5031)

Pathway or system: Ubiquinone biosynthesis.
